OBART09G20380 targets (part 3 of 6)
Oryza barthii, PlantRegMap

Method: promoter scan with the factor's binding motif, no further support

Genes with the motif in their promoter, continued:
OBART03G28130, OBART03G28140, OBART03G28160, OBART03G28190, OBART03G28220, OBART03G28260, OBART03G28270, OBART03G28280, OBART03G28320, OBART03G28400, OBART03G28480, OBART03G28500, OBART03G28580, OBART03G28620, OBART03G28650, OBART03G28660, OBART03G28720, OBART03G28850, OBART03G28860, OBART03G28870, OBART03G28890, OBART03G28940, OBART03G28970, OBART03G28980, OBART03G28990,
OBART03G29000, OBART03G29010, OBART03G29030, OBART03G29040, OBART03G29080, OBART03G29110, OBART03G29130, OBART03G29140, OBART03G29190, OBART03G29210, OBART03G29220, OBART03G29260, OBART03G29270, OBART03G29280, OBART03G29370, OBART03G29450, OBART03G29510, OBART03G29550, OBART03G29570, OBART03G29600, OBART03G29630, OBART03G29730, OBART03G29750, OBART03G29760, OBART03G29790,
OBART03G29800, OBART03G29820, OBART03G29830, OBART03G29860, OBART03G29870, OBART03G29900, OBART03G29920, OBART03G29930, OBART03G29940, OBART03G29970, OBART03G29980, OBART03G30030, OBART03G30040, OBART03G30080, OBART03G30150, OBART03G30160, OBART03G30170, OBART03G30200, OBART03G30210, OBART03G30220, OBART03G30290, OBART03G30310, OBART03G30320, OBART03G30350, OBART03G30380,
OBART03G30400, OBART03G30410, OBART03G30490, OBART03G30500, OBART03G30510, OBART03G30540, OBART03G30560, OBART03G30650, OBART03G30670, OBART03G30750, OBART03G30780, OBART03G30850, OBART03G30890, OBART03G30920, OBART03G30930, OBART03G30940, OBART03G31010, OBART03G31030, OBART03G31090, OBART03G31100, OBART03G31120, OBART03G31130, OBART03G31160, OBART03G31190, OBART03G31210,
OBART03G31270, OBART03G31310, OBART03G31330, OBART03G31370, OBART03G31380, OBART03G31400, OBART03G31440, OBART03G31450, OBART03G31540, OBART03G31560, OBART03G31600, OBART03G31640, OBART03G31650, OBART03G31690, OBART03G31700, OBART03G31770, OBART03G31790, OBART03G31800, OBART03G31810, OBART03G31820, OBART03G31840, OBART03G31850, OBART03G31980, OBART03G32020, OBART03G32050,
OBART03G32080, OBART03G32100, OBART03G32120, OBART03G32170, OBART03G32180, OBART03G32220, OBART03G32280, OBART03G32290, OBART03G32320, OBART03G32330, OBART03G32360, OBART03G32370, OBART03G32450, OBART03G32470, OBART03G32480, OBART03G32490, OBART03G32500, OBART03G32510, OBART03G32520, OBART03G32530, OBART03G32550, OBART03G32620, OBART03G32640, OBART03G32650, OBART03G32670,
OBART03G32680, OBART03G32720, OBART03G32760, OBART03G32780, OBART03G32800, OBART03G32810, OBART03G32820, OBART03G32850, OBART03G32870, OBART03G32880, OBART03G32890, OBART03G32910, OBART03G32930, OBART03G33060, OBART03G33080, OBART03G33170, OBART03G33220, OBART03G33230, OBART03G33250, OBART03G33310, OBART03G33340, OBART03G33360, OBART03G33370, OBART03G33390, OBART03G33410,
OBART03G33420, OBART03G33450, OBART03G33460, OBART03G33510, OBART03G33540, OBART03G33560, OBART03G33580, OBART03G33650, OBART03G33660, OBART03G33680, OBART03G33710, OBART03G33730, OBART03G33750, OBART03G33770, OBART03G33800, OBART03G33810, OBART03G33860, OBART03G33880, OBART03G33920, OBART03G33950, OBART03G33980, OBART03G33990, OBART03G34000, OBART03G34010, OBART03G34020,
OBART03G34050, OBART03G34070, OBART03G34080, OBART03G34190, OBART03G34210, OBART03G34220, OBART03G34240, OBART03G34280, OBART03G34290, OBART03G34300, OBART03G34310, OBART03G34320, OBART03G34330, OBART03G34370, OBART03G34380, OBART03G34390, OBART03G34410, OBART03G34440, OBART03G34450, OBART03G34460, OBART03G34470, OBART03G34520, OBART03G34580, OBART03G34640, OBART03G34650,
OBART03G34690, OBART03G34720, OBART03G34730, OBART03G34810, OBART03G34840, OBART03G34870, OBART03G34880, OBART03G34900, OBART03G34910, OBART03G34960, OBART03G34970, OBART03G34990, OBART03G35010, OBART03G35020, OBART03G35030, OBART03G35040, OBART03G35080, OBART03G35130, OBART03G35180, OBART03G35270, OBART03G35280, OBART03G35390, OBART03G35400, OBART03G35500, OBART03G35520,
OBART03G35530, OBART03G35700, OBART03G35720, OBART03G35730, OBART03G35790, OBART03G35800, OBART03G35810, OBART03G35820, OBART03G35840, OBART03G35850, OBART03G35870, OBART03G35880, OBART03G35890, OBART03G35900, OBART03G35950, OBART03G35980, OBART03G35990, OBART03G36000, OBART03G36030, OBART03G36070, OBART03G36080, OBART03G36090, OBART03G36110, OBART03G36150, OBART03G36220,
OBART03G36230, OBART03G36250, OBART03G36260, OBART03G36270, OBART03G36290, OBART03G36330, OBART03G36370, OBART03G36380, OBART03G36430, OBART03G36440, OBART03G36460, OBART03G36470, OBART03G36500, OBART03G36510, OBART03G36530, OBART03G36560, OBART03G36610, OBART03G36650, OBART03G36660, OBART03G36680, OBART03G36740, OBART03G36760, OBART03G36770, OBART03G36790, OBART03G36810,
OBART03G36830, OBART03G36890, OBART03G36910, OBART03G36970, OBART03G36990, OBART03G37000, OBART03G37020, OBART03G37030, OBART03G37060, OBART03G37070, OBART03G37100, OBART03G37120, OBART03G37130, OBART03G37180, OBART03G37190, OBART03G37210, OBART03G37240, OBART03G37270, OBART03G37280, OBART03G37340, OBART03G37370, OBART03G37450, OBART03G37480, OBART03G37490, OBART03G37510,
OBART03G37540, OBART03G37590, OBART03G37600, OBART03G37620, OBART03G37660, OBART03G37680, OBART03G37690, OBART03G37710, OBART03G37730, OBART03G37740, OBART03G37770, OBART03G37800, OBART03G37810, OBART03G37830, OBART03G37880, OBART03G37900, OBART03G37910, OBART03G37930, OBART03G37940, OBART03G38000, OBART03G38030, OBART03G38040, OBART03G38070, OBART03G38130, OBART03G38140,
OBART03G38150, OBART03G38170, OBART03G38220, OBART03G38230, OBART03G38240, OBART03G38300, OBART03G38340, OBART03G38350, OBART03G38360, OBART03G38380, OBART03G38460, OBART03G38470, OBART03G38490, OBART03G38520, OBART03G38550, OBART03G38600, OBART03G38680, OBART03G38710, OBART03G38720, OBART03G38740, OBART03G38760, OBART03G38780, OBART03G38800, OBART03G38820, OBART03G38850,
OBART03G38880, OBART03G38910, OBART03G38930, OBART03G38940, OBART03G39000, OBART03G39020, OBART03G39040, OBART03G39070, OBART03G39090, OBART03G39100, OBART03G39120, OBART03G39180, OBART03G39200, OBART03G39210, OBART03G39230, OBART03G39240, OBART03G39270, OBART03G39280, OBART03G39300, OBART03G39330, OBART03G39340, OBART03G39350, OBART03G39410, OBART03G39460, OBART03G39470,
OBART03G39500, OBART03G39550, OBART03G39590, OBART03G39600, OBART03G39630, OBART03G39640, OBART03G39670, OBART03G39690, OBART03G39700, OBART03G39710, OBART03G39720, OBART03G39730, OBART03G39740, OBART03G39830, OBART03G39860, OBART03G39880, OBART03G39900, OBART03G39930, OBART03G39940, OBART03G39960, OBART03G40000, OBART03G40050, OBART03G40060, OBART03G40090, OBART03G40110,
OBART03G40130, OBART03G40140, OBART03G40150, OBART03G40190, OBART03G40200, OBART03G40220, OBART03G40230, OBART03G40240, OBART03G40270, OBART03G40310, OBART03G40340, OBART03G40360, OBART03G40410, OBART03G40420, OBART03G40430, OBART03G40460, OBART03G40480, OBART03G40540, OBART03G40570, OBART03G40610, OBART03G40640, OBART03G40670, OBART03G40680, OBART03G40690, OBART03G40700,
OBART03G40750, OBART03G40780, OBART03G40820, OBART03G40840, OBART03G40900, OBART03G40930, OBART03G40940, OBART03G40950, OBART03G40980, OBART03G41050, OBART03G41100, OBART03G41110, OBART03G41120, OBART03G41130, OBART03G41140, OBART03G41150, OBART03G41190, OBART03G41200, OBART03G41210, OBART03G41230, OBART03G41250, OBART03G41260, OBART03G41280, OBART03G41330, OBART03G41350,
OBART03G41370, OBART03G41380, OBART03G41390, OBART03G41410, OBART03G41420, OBART03G41430, OBART03G41450, OBART03G41520, OBART03G41550, OBART03G41560, OBART03G41570, OBART03G41590, OBART03G41620, OBART03G41660, OBART03G41680, OBART03G41700, OBART03G41730, OBART03G41740, OBART03G41760, OBART03G41810, OBART03G41850, OBART03G41890, OBART03G41900, OBART04G00060, OBART04G00080,
OBART04G00090, OBART04G00130, OBART04G00140, OBART04G00160, OBART04G00170, OBART04G00200, OBART04G00230, OBART04G00290, OBART04G00300, OBART04G00310, OBART04G00420, OBART04G00450, OBART04G00470, OBART04G00490, OBART04G00510, OBART04G00520, OBART04G00530, OBART04G00540, OBART04G00550, OBART04G00600, OBART04G00650, OBART04G00730, OBART04G00760, OBART04G00850, OBART04G00860,
OBART04G00870, OBART04G00900, OBART04G00910, OBART04G00950, OBART04G00980, OBART04G01010, OBART04G01080, OBART04G01090, OBART04G01190, OBART04G01200, OBART04G01290, OBART04G01310, OBART04G01340, OBART04G01360, OBART04G01370, OBART04G01380, OBART04G01390, OBART04G01400, OBART04G01550, OBART04G01660, OBART04G01700, OBART04G01740, OBART04G01950, OBART04G02080, OBART04G02090,
OBART04G02100, OBART04G02180, OBART04G02200, OBART04G02210, OBART04G02230, OBART04G02280, OBART04G02320, OBART04G02340, OBART04G02350, OBART04G02400, OBART04G02460, OBART04G02560, OBART04G02570, OBART04G02580, OBART04G02610, OBART04G02680, OBART04G02730, OBART04G02760, OBART04G02780, OBART04G02920, OBART04G02970, OBART04G02980, OBART04G03010, OBART04G03060, OBART04G03080,
OBART04G03090, OBART04G03160, OBART04G03220, OBART04G03240, OBART04G03270, OBART04G03330, OBART04G03340, OBART04G03350, OBART04G03410, OBART04G03610, OBART04G03660, OBART04G03690, OBART04G03960, OBART04G03980, OBART04G04060, OBART04G04100, OBART04G04110, OBART04G04190, OBART04G04230, OBART04G04240, OBART04G04260, OBART04G04300, OBART04G04360, OBART04G04460, OBART04G04590,
OBART04G04620, OBART04G04650, OBART04G04660, OBART04G04750, OBART04G04760, OBART04G04770, OBART04G04820, OBART04G04890, OBART04G05010, OBART04G05030, OBART04G05040, OBART04G05060, OBART04G05070, OBART04G05180, OBART04G05190, OBART04G05260, OBART04G05310, OBART04G05470, OBART04G05480, OBART04G05600, OBART04G05610, OBART04G05630, OBART04G05660, OBART04G05730, OBART04G05740,
OBART04G05760, OBART04G05770, OBART04G05790, OBART04G05800, OBART04G05860, OBART04G05870, OBART04G05930, OBART04G05940, OBART04G05960, OBART04G06010, OBART04G06030, OBART04G06050, OBART04G06100, OBART04G06110, OBART04G06120, OBART04G06130, OBART04G06160, OBART04G06210, OBART04G06240, OBART04G06250, OBART04G06290, OBART04G06320, OBART04G06430, OBART04G06440, OBART04G06560,
OBART04G06590, OBART04G06620, OBART04G06680, OBART04G06690, OBART04G06750, OBART04G06820, OBART04G06830, OBART04G06860, OBART04G06870, OBART04G06900, OBART04G06920, OBART04G07010, OBART04G07030, OBART04G07070, OBART04G07100, OBART04G07110, OBART04G07130, OBART04G07150, OBART04G07170, OBART04G07190, OBART04G07200, OBART04G07230, OBART04G07250, OBART04G07290, OBART04G07300,
OBART04G07410, OBART04G07420, OBART04G07460, OBART04G07540, OBART04G07560, OBART04G07570, OBART04G07590, OBART04G07700, OBART04G07740, OBART04G07760, OBART04G07780, OBART04G07860, OBART04G07880, OBART04G07900, OBART04G07960, OBART04G08040, OBART04G08080, OBART04G08180, OBART04G08190, OBART04G08200, OBART04G08210, OBART04G08250, OBART04G08260, OBART04G08270, OBART04G08280,
OBART04G08290, OBART04G08310, OBART04G08330, OBART04G08350, OBART04G08360, OBART04G08420, OBART04G08430, OBART04G08450, OBART04G08470, OBART04G08480, OBART04G08490, OBART04G08510, OBART04G08520, OBART04G08550, OBART04G08560, OBART04G08570, OBART04G08580, OBART04G08610, OBART04G08640, OBART04G08650, OBART04G08690, OBART04G08730, OBART04G08810, OBART04G08850, OBART04G08950,
OBART04G08980, OBART04G09040, OBART04G09120, OBART04G09200, OBART04G09240, OBART04G09260, OBART04G09380, OBART04G09400, OBART04G09420, OBART04G09500, OBART04G09560, OBART04G09580, OBART04G09600, OBART04G09670, OBART04G09720, OBART04G09730, OBART04G09850, OBART04G09900, OBART04G09940, OBART04G09980, OBART04G10030, OBART04G10060, OBART04G10090, OBART04G10100, OBART04G10120,
OBART04G10150, OBART04G10160, OBART04G10170, OBART04G10210, OBART04G10240, OBART04G10260, OBART04G10270, OBART04G10300, OBART04G10360, OBART04G10400, OBART04G10420, OBART04G10480, OBART04G10520, OBART04G10550, OBART04G10620, OBART04G10630, OBART04G10640, OBART04G10710, OBART04G10730, OBART04G10760, OBART04G10780, OBART04G10810, OBART04G10820, OBART04G10840, OBART04G10850,
OBART04G10870, OBART04G10950, OBART04G10960, OBART04G10970, OBART04G11050, OBART04G11060, OBART04G11090, OBART04G11170, OBART04G11300, OBART04G11330, OBART04G11350, OBART04G11380, OBART04G11400, OBART04G11420, OBART04G11490, OBART04G11500, OBART04G11510, OBART04G11550, OBART04G11600, OBART04G11620, OBART04G11650, OBART04G11690, OBART04G11700, OBART04G11780, OBART04G11880,
OBART04G11910, OBART04G11930, OBART04G11940, OBART04G11990, OBART04G12000, OBART04G12010, OBART04G12040, OBART04G12050, OBART04G12070, OBART04G12090, OBART04G12120, OBART04G12140, OBART04G12150, OBART04G12160, OBART04G12220, OBART04G12230, OBART04G12240, OBART04G12250, OBART04G12360, OBART04G12370, OBART04G12450, OBART04G12490, OBART04G12500, OBART04G12540, OBART04G12600,
OBART04G12620, OBART04G12630, OBART04G12710, OBART04G12800, OBART04G12810, OBART04G12860, OBART04G12930, OBART04G12950, OBART04G12990, OBART04G13010, OBART04G13020, OBART04G13070, OBART04G13090, OBART04G13100, OBART04G13110, OBART04G13140, OBART04G13200, OBART04G13210, OBART04G13220, OBART04G13280, OBART04G13330, OBART04G13340, OBART04G13360, OBART04G13380, OBART04G13390,
OBART04G13400, OBART04G13420, OBART04G13470, OBART04G13480, OBART04G13550, OBART04G13560, OBART04G13570, OBART04G13580, OBART04G13600, OBART04G13610, OBART04G13620, OBART04G13630, OBART04G13640, OBART04G13680, OBART04G13710, OBART04G13720, OBART04G13740, OBART04G13760, OBART04G13810, OBART04G13820, OBART04G13840, OBART04G13860, OBART04G13890, OBART04G13930, OBART04G13960,
OBART04G13980, OBART04G14000, OBART04G14050, OBART04G14080, OBART04G14150, OBART04G14210, OBART04G14300, OBART04G14320, OBART04G14350, OBART04G14380, OBART04G14400, OBART04G14440, OBART04G14470, OBART04G14480, OBART04G14520, OBART04G14530, OBART04G14570, OBART04G14580, OBART04G14590, OBART04G14600, OBART04G14620, OBART04G14760, OBART04G14800, OBART04G14810, OBART04G14820,
OBART04G14860, OBART04G14870, OBART04G14890, OBART04G14900, OBART04G14950, OBART04G15070, OBART04G15080, OBART04G15120, OBART04G15140, OBART04G15170, OBART04G15190, OBART04G15200, OBART04G15260, OBART04G15290, OBART04G15330, OBART04G15340, OBART04G15390, OBART04G15420, OBART04G15430, OBART04G15460, OBART04G15480, OBART04G15620, OBART04G15630, OBART04G15640, OBART04G15660,
OBART04G15680, OBART04G15690, OBART04G15730, OBART04G15790, OBART04G15820, OBART04G15830, OBART04G15840, OBART04G15860, OBART04G15970, OBART04G15990, OBART04G16000, OBART04G16010, OBART04G16020, OBART04G16060, OBART04G16090, OBART04G16100, OBART04G16120, OBART04G16130, OBART04G16140, OBART04G16170, OBART04G16190, OBART04G16200, OBART04G16210, OBART04G16220, OBART04G16270,
OBART04G16280, OBART04G16340, OBART04G16370, OBART04G16410, OBART04G16460, OBART04G16480, OBART04G16490, OBART04G16500, OBART04G16530, OBART04G16580, OBART04G16590, OBART04G16650, OBART04G16680, OBART04G16730, OBART04G16750, OBART04G16780, OBART04G16800, OBART04G16850, OBART04G16860, OBART04G16870, OBART04G16940, OBART04G16970, OBART04G16980, OBART04G17100, OBART04G17180,
OBART04G17210, OBART04G17220, OBART04G17230, OBART04G17250, OBART04G17300, OBART04G17310, OBART04G17430, OBART04G17440, OBART04G17500, OBART04G17550, OBART04G17560, OBART04G17620, OBART04G17630, OBART04G17640, OBART04G17750, OBART04G17770, OBART04G17780, OBART04G17800, OBART04G17830, OBART04G17840, OBART04G17890, OBART04G17910, OBART04G17920, OBART04G17930, OBART04G17950,
OBART04G17960, OBART04G17970, OBART04G18010, OBART04G18030, OBART04G18050, OBART04G18060, OBART04G18080, OBART04G18100, OBART04G18110, OBART04G18150, OBART04G18200, OBART04G18220, OBART04G18260, OBART04G18340, OBART04G18350, OBART04G18370, OBART04G18390, OBART04G18410, OBART04G18440, OBART04G18460, OBART04G18490, OBART04G18520, OBART04G18550, OBART04G18560, OBART04G18570,
OBART04G18580, OBART04G18600, OBART04G18610, OBART04G18630, OBART04G18680, OBART04G18690, OBART04G18720, OBART04G18730, OBART04G18780, OBART04G18790, OBART04G18820, OBART04G18830, OBART04G18840, OBART04G18870, OBART04G18910, OBART04G18930, OBART04G18940, OBART04G18960, OBART04G18970, OBART04G18980, OBART04G19040, OBART04G19130, OBART04G19140, OBART04G19150, OBART04G19190,
OBART04G19200, OBART04G19230, OBART04G19250, OBART04G19270, OBART04G19280, OBART04G19320, OBART04G19330, OBART04G19340, OBART04G19450, OBART04G19490, OBART04G19500, OBART04G19520, OBART04G19560, OBART04G19570, OBART04G19610, OBART04G19630, OBART04G19650, OBART04G19740, OBART04G19760, OBART04G19810, OBART04G19940, OBART04G19970, OBART04G20010, OBART04G20050, OBART04G20070,
OBART04G20080, OBART04G20140, OBART04G20210, OBART04G20260, OBART04G20270, OBART04G20290, OBART04G20340, OBART04G20360, OBART04G20400, OBART04G20440, OBART04G20490, OBART04G20510, OBART04G20550, OBART04G20560, OBART04G20580, OBART04G20590, OBART04G20610, OBART04G20620, OBART04G20660, OBART04G20720, OBART04G20750, OBART04G20770, OBART04G20780, OBART04G20790, OBART04G20840,
OBART04G20860, OBART04G20890, OBART04G20930, OBART04G20940, OBART04G20960, OBART04G21030, OBART04G21070, OBART04G21120, OBART04G21150, OBART04G21160, OBART04G21200, OBART04G21210, OBART04G21290, OBART04G21410, OBART04G21450, OBART04G21500, OBART04G21520, OBART04G21540, OBART04G21610, OBART04G21680, OBART04G21700, OBART04G21710, OBART04G21720, OBART04G21730, OBART04G21740,
OBART04G21750, OBART04G21780, OBART04G21790, OBART04G21840, OBART04G21850, OBART04G21900, OBART04G21940, OBART04G21960, OBART04G22000, OBART04G22090, OBART04G22150, OBART04G22210, OBART04G22240, OBART04G22250, OBART04G22380, OBART04G22390, OBART04G22460, OBART04G22480, OBART04G22520, OBART04G22560, OBART04G22570, OBART04G22580, OBART04G22630, OBART04G22650, OBART04G22670,
OBART04G22690, OBART04G22710, OBART04G22730, OBART04G22760, OBART04G22820, OBART04G22860, OBART04G22880, OBART04G22940, OBART04G23090, OBART04G23110, OBART04G23120, OBART04G23150, OBART04G23170, OBART04G23190, OBART04G23200, OBART04G23220, OBART04G23270, OBART04G23330, OBART04G23410, OBART04G23440, OBART04G23470, OBART04G23490, OBART04G23510, OBART04G23520, OBART04G23550,
OBART04G23590, OBART04G23640, OBART04G23650, OBART04G23660, OBART04G23680, OBART04G23720, OBART04G23740, OBART04G23770, OBART04G23790, OBART04G23860, OBART04G23870, OBART04G23980, OBART04G24010, OBART04G24020, OBART04G24040, OBART04G24140, OBART04G24190, OBART04G24200, OBART04G24240, OBART04G24300, OBART04G24310, OBART04G24330, OBART04G24340, OBART04G24350, OBART04G24370,
OBART04G24410, OBART04G24440, OBART04G24460, OBART04G24520, OBART04G24540, OBART04G24630, OBART04G24670, OBART04G24680, OBART04G24690, OBART04G24700, OBART04G24750, OBART04G24790, OBART04G24830, OBART04G24890, OBART04G24900, OBART04G24950, OBART04G25030, OBART04G25040, OBART04G25090, OBART04G25100, OBART04G25110, OBART04G25130, OBART04G25250, OBART04G25260, OBART04G25310,
OBART04G25360, OBART04G25370, OBART04G25450, OBART04G25460, OBART04G25480, OBART04G25490, OBART04G25500, OBART04G25540, OBART04G25550, OBART04G25560, OBART04G25570, OBART04G25700, OBART04G25720, OBART04G25730, OBART04G25750, OBART04G25790, OBART04G25800, OBART04G25810, OBART04G25820, OBART04G25840, OBART04G25890, OBART04G25920, OBART04G25940, OBART04G25990, OBART04G26030,
OBART04G26090, OBART04G26150, OBART04G26230, OBART04G26240, OBART04G26310, OBART04G26320, OBART04G26340, OBART04G26350, OBART04G26400, OBART04G26450, OBART04G26460, OBART04G26480, OBART04G26490, OBART04G26580, OBART04G26650, OBART04G26680, OBART04G26710, OBART04G26800, OBART04G26850, OBART04G26910, OBART04G26920, OBART04G26940, OBART04G26970, OBART04G27000, OBART04G27020,
OBART04G27030, OBART04G27070, OBART04G27090, OBART04G27110, OBART04G27140, OBART04G27210, OBART04G27220, OBART04G27250, OBART04G27260, OBART04G27280, OBART04G27290, OBART04G27370, OBART04G27390, OBART04G27460, OBART04G27520, OBART04G27570, OBART04G27580, OBART04G27620, OBART04G27650, OBART04G27680, OBART04G27690, OBART04G27720, OBART04G27750, OBART04G27780, OBART04G27860,
OBART04G27870, OBART04G27880, OBART04G27930, OBART04G27940, OBART04G28020, OBART04G28040, OBART04G28050, OBART04G28060, OBART04G28130, OBART04G28170, OBART04G28180, OBART04G28200, OBART04G28230, OBART04G28240, OBART04G28250, OBART04G28260, OBART04G28270, OBART04G28340, OBART04G28370, OBART04G28380, OBART04G28390, OBART04G28420, OBART04G28450, OBART04G28490, OBART04G28510,
OBART04G28540, OBART04G28550, OBART04G28560, OBART04G28570, OBART04G28650, OBART04G28750, OBART04G28760, OBART04G28770, OBART04G28790, OBART04G28810, OBART04G28850, OBART04G28860, OBART04G28890, OBART04G28920, OBART04G28950, OBART04G28960, OBART04G28980, OBART04G28990, OBART04G29030, OBART04G29040, OBART04G29050, OBART04G29060, OBART04G29080, OBART04G29100, OBART04G29110,
OBART04G29120, OBART04G29140, OBART04G29170, OBART04G29230, OBART04G29260, OBART04G29270, OBART04G29280, OBART04G29290, OBART04G29310, OBART04G29330, OBART04G29340, OBART04G29410, OBART04G29420, OBART04G29460, OBART04G29470, OBART04G29490, OBART04G29500, OBART04G29530, OBART04G29550, OBART04G29560, OBART04G29570, OBART04G29580, OBART04G29590, OBART04G29600, OBART04G29620,
OBART04G29650, OBART04G29660, OBART04G29680, OBART04G29700, OBART04G29730, OBART04G29740, OBART04G29770, OBART04G29840, OBART04G29880, OBART04G29890, OBART04G29910, OBART04G29930, OBART04G29960, OBART04G29970, OBART04G29990, OBART04G30020, OBART04G30040, OBART04G30060, OBART04G30070, OBART04G30080, OBART04G30100, OBART04G30190, OBART04G30220, OBART04G30230, OBART04G30240,
OBART04G30280, OBART04G30290, OBART04G30340, OBART04G30350, OBART04G30370, OBART04G30390, OBART04G30400, OBART04G30410, OBART04G30430, OBART04G30470, OBART04G30560, OBART04G30590, OBART04G30640, OBART04G30660, OBART04G30700, OBART04G30730, OBART04G30770, OBART04G30780, OBART04G30790, OBART04G30820, OBART04G30850, OBART05G00050, OBART05G00150, OBART05G00190, OBART05G00250,
OBART05G00290, OBART05G00340, OBART05G00380, OBART05G00430, OBART05G00490, OBART05G00610, OBART05G00650, OBART05G00670, OBART05G00680, OBART05G00690, OBART05G00720, OBART05G00780, OBART05G00820, OBART05G00840, OBART05G00870, OBART05G00880, OBART05G00900, OBART05G00940, OBART05G00960, OBART05G00980, OBART05G00990, OBART05G01010, OBART05G01060, OBART05G01070, OBART05G01100,
OBART05G01110, OBART05G01150, OBART05G01180, OBART05G01190, OBART05G01210, OBART05G01220, OBART05G01230, OBART05G01250, OBART05G01290, OBART05G01300, OBART05G01320, OBART05G01350, OBART05G01410, OBART05G01440, OBART05G01510, OBART05G01530, OBART05G01570, OBART05G01580, OBART05G01620, OBART05G01630, OBART05G01640, OBART05G01670, OBART05G01680, OBART05G01690, OBART05G01780,
OBART05G01790, OBART05G01840, OBART05G01850, OBART05G01870, OBART05G01880, OBART05G01890, OBART05G01950, OBART05G01960, OBART05G02000, OBART05G02040, OBART05G02070, OBART05G02090, OBART05G02130, OBART05G02210, OBART05G02220, OBART05G02250, OBART05G02280, OBART05G02320, OBART05G02330, OBART05G02380, OBART05G02500, OBART05G02590, OBART05G02610, OBART05G02620, OBART05G02640,
OBART05G02670, OBART05G02680, OBART05G02700, OBART05G02710, OBART05G02720, OBART05G02730, OBART05G02740, OBART05G02790, OBART05G02800, OBART05G02810, OBART05G02830, OBART05G02840, OBART05G02890, OBART05G02920, OBART05G02930, OBART05G02960, OBART05G02970, OBART05G02980, OBART05G02990, OBART05G03000, OBART05G03020, OBART05G03050, OBART05G03110, OBART05G03120, OBART05G03130,
OBART05G03150, OBART05G03170, OBART05G03180, OBART05G03190, OBART05G03220, OBART05G03240, OBART05G03250, OBART05G03270, OBART05G03400, OBART05G03450, OBART05G03480, OBART05G03530, OBART05G03540, OBART05G03550, OBART05G03570, OBART05G03580, OBART05G03590, OBART05G03630, OBART05G03650, OBART05G03670, OBART05G03710, OBART05G03730, OBART05G03740, OBART05G03790, OBART05G03800,
OBART05G03810, OBART05G03860, OBART05G03950, OBART05G03970, OBART05G03990, OBART05G04000, OBART05G04040, OBART05G04050, OBART05G04060, OBART05G04090, OBART05G04100, OBART05G04130, OBART05G04170, OBART05G04180, OBART05G04280, OBART05G04300, OBART05G04360, OBART05G04370, OBART05G04390, OBART05G04410, OBART05G04420, OBART05G04460, OBART05G04500, OBART05G04520, OBART05G04550,
OBART05G04560, OBART05G04570, OBART05G04580, OBART05G04680, OBART05G04700, OBART05G04730, OBART05G04780, OBART05G04790, OBART05G04900, OBART05G04910, OBART05G04960, OBART05G05010, OBART05G05030, OBART05G05040, OBART05G05060, OBART05G05090, OBART05G05100, OBART05G05110, OBART05G05120, OBART05G05130, OBART05G05140, OBART05G05150, OBART05G05160, OBART05G05170, OBART05G05180,
OBART05G05200, OBART05G05290, OBART05G05300, OBART05G05320, OBART05G05330, OBART05G05340, OBART05G05350, OBART05G05360, OBART05G05380, OBART05G05400, OBART05G05410, OBART05G05420, OBART05G05430, OBART05G05450, OBART05G05460, OBART05G05480, OBART05G05500, OBART05G05540, OBART05G05590, OBART05G05610, OBART05G05620, OBART05G05740, OBART05G05810, OBART05G05900, OBART05G05910,
OBART05G05930, OBART05G05950, OBART05G05970, OBART05G06010, OBART05G06020, OBART05G06040, OBART05G06060, OBART05G06080, OBART05G06090, OBART05G06250, OBART05G06330, OBART05G06360, OBART05G06370, OBART05G06380, OBART05G06390, OBART05G06410, OBART05G06420, OBART05G06480, OBART05G06560, OBART05G06570, OBART05G06590, OBART05G06660, OBART05G06670, OBART05G06800, OBART05G06810,
OBART05G06820, OBART05G06840, OBART05G06860, OBART05G06870, OBART05G06880, OBART05G06920, OBART05G06940, OBART05G06960, OBART05G06980, OBART05G07010, OBART05G07020, OBART05G07030, OBART05G07040, OBART05G07080, OBART05G07180, OBART05G07230, OBART05G07240, OBART05G07250, OBART05G07300, OBART05G07310, OBART05G07330, OBART05G07390, OBART05G07410, OBART05G07430, OBART05G07470,
OBART05G07540, OBART05G07570, OBART05G07590, OBART05G07620, OBART05G07630, OBART05G07660, OBART05G07680, OBART05G07710, OBART05G07750, OBART05G07780, OBART05G07810, OBART05G07840, OBART05G07850, OBART05G07910, OBART05G07920, OBART05G07930, OBART05G07940, OBART05G07950, OBART05G07960, OBART05G07990, OBART05G08030, OBART05G08090, OBART05G08110, OBART05G08120, OBART05G08180,
OBART05G08240, OBART05G08280, OBART05G08290, OBART05G08320, OBART05G08330, OBART05G08380, OBART05G08470, OBART05G08520, OBART05G08530, OBART05G08540, OBART05G08580, OBART05G08600, OBART05G08610, OBART05G08630, OBART05G08640, OBART05G08660, OBART05G08690, OBART05G08830, OBART05G08870, OBART05G08910, OBART05G08940, OBART05G08990, OBART05G09010, OBART05G09210, OBART05G09240,
OBART05G09380, OBART05G09390, OBART05G09430, OBART05G09450, OBART05G09480, OBART05G09550, OBART05G09700, OBART05G09710, OBART05G09880, OBART05G09970, OBART05G09990, OBART05G10000, OBART05G10020, OBART05G10070, OBART05G10110, OBART05G10160, OBART05G10210, OBART05G10270, OBART05G10280, OBART05G10340, OBART05G10360, OBART05G10440, OBART05G10510, OBART05G10530, OBART05G10540,
OBART05G10690, OBART05G10720, OBART05G10740, OBART05G10800, OBART05G10820, OBART05G10900, OBART05G10920, OBART05G10940, OBART05G10950, OBART05G10970, OBART05G11080, OBART05G11130, OBART05G11160, OBART05G11200, OBART05G11210, OBART05G11220, OBART05G11250, OBART05G11300, OBART05G11380, OBART05G11390, OBART05G11410, OBART05G11430, OBART05G11490, OBART05G11500, OBART05G11540,
OBART05G11550, OBART05G11610, OBART05G11670, OBART05G11680, OBART05G11710, OBART05G11720, OBART05G11800, OBART05G11850, OBART05G11900, OBART05G11920, OBART05G11950, OBART05G11960, OBART05G11970, OBART05G12070, OBART05G12130, OBART05G12210, OBART05G12310, OBART05G12330, OBART05G12360, OBART05G12390, OBART05G12410, OBART05G12420, OBART05G12480, OBART05G12520, OBART05G12540,
OBART05G12570, OBART05G12610, OBART05G12620, OBART05G12640, OBART05G12680, OBART05G12690, OBART05G12700, OBART05G12760, OBART05G12780, OBART05G12890, OBART05G12900, OBART05G12930, OBART05G12950, OBART05G12970, OBART05G13000, OBART05G13070, OBART05G13080, OBART05G13090, OBART05G13110, OBART05G13170, OBART05G13180, OBART05G13190, OBART05G13270, OBART05G13290, OBART05G13300,
OBART05G13310, OBART05G13320, OBART05G13340, OBART05G13400, OBART05G13410, OBART05G13440, OBART05G13450, OBART05G13490, OBART05G13550, OBART05G13560, OBART05G13630, OBART05G13640, OBART05G13650, OBART05G13680, OBART05G13700, OBART05G13730, OBART05G13740, OBART05G13750, OBART05G13790, OBART05G13800, OBART05G13820, OBART05G13830, OBART05G13900, OBART05G13950, OBART05G13970,
OBART05G14010, OBART05G14020, OBART05G14030, OBART05G14040, OBART05G14050, OBART05G14070, OBART05G14100, OBART05G14110, OBART05G14130, OBART05G14200, OBART05G14210, OBART05G14220, OBART05G14280, OBART05G14410, OBART05G14440, OBART05G14460, OBART05G14470, OBART05G14520, OBART05G14530, OBART05G14560, OBART05G14570, OBART05G14610, OBART05G14620, OBART05G14630, OBART05G14660
